Pathway: Acarbose and validamycin biosynthesis - Sinorhizobium terangae
KEGG pathway steg00525
Organism: Sinorhizobium terangae (Prokaryotes > Bacteria > Alphaproteobacteria > Sinorhizobium)
Derived from the reference map by orthology, which does not show that the pathway is active here.
Class: Metabolism > Biosynthesis of other secondary metabolites

Reactions
  D-Glucose 1-phosphate => dTDP-glucose. dTTP + D-Glucose 1-phosphate <=> Diphosphate + dTDP-glucose (R02328, EC 2.7.7.24). Catalysed by glucose-1-phosphate thymidylyltransferase: rfbA (QA637_23505), rfbA (QA637_24970).
  dTDP-glucose => dTDP-4-oxo-6-deoxy-D-glucose. dTDP-glucose <=> dTDP-4-oxo-6-deoxy-D-glucose + H2O (R06513, EC 4.2.1.46). Catalysed by dTDP-glucose 4,6-dehydratase: rfbB (QA637_23515), rfbB (QA637_24980).
